# Linoleic acid metabolism - Dromaius novaehollandiae (emu)
KEGG pathway dne00591
Organism: Dromaius novaehollandiae (emu) (Eukaryotes > Animals > Birds > Palaeognathae)
Derived from the reference map by orthology, which does not show that the pathway is active here.
Class: Metabolism > Lipid metabolism

## Reactions
* Phosphatidylcholine => Linoleate. Phosphatidylcholine + H2O <=> 1-Acyl-sn-glycero-3-phosphocholine + Linoleate (R07064, EC 3.1.1.4). Catalysed by secretory phospholipase A2: 112979629, PLA2G10 (112981084), PLA2G12A (112984133), PLA2G12B (112986628), 112990634, 112990637, 112990638, PLA2G1B (112994600), PLA2G3 (112994617); phospholipase B1, membrane-associated: PLB1 (112995914); cytosolic phospholipase A2: PLA2G4B (112980614), PLA2G4F (112980618), 112980619, 112980620, 112980621, 112980634, 112980660, 112980709, 112980710, PLA2G4A (112983750); calcium-independent phospholipase A2: PLA2G6 (112984354).
* Linoleate => 9(10)-EpOME. Linoleate + Oxygen + NADPH + H+ <=> 9(10)-EpOME + NADP+ + H2O (R07055, EC 1.14.14.1). Catalysed by cytochrome P450 family 2 subfamily C: 112980237, 112995565; cytochrome P450 family 2 subfamily J: 112991483, 112991487; cytochrome P450 family 3 subfamily A: 112992903, 112992936.
* Linoleate => 12(13)-EpOME. Linoleate + Oxygen + NADPH + H+ <=> 12(13)-EpOME + NADP+ + H2O (R07056, EC 1.14.14.1). Catalysed by cytochrome P450 family 2 subfamily C: 112980237, 112995565; cytochrome P450 family 2 subfamily J: 112991483, 112991487; cytochrome P450 family 3 subfamily A: 112992903, 112992936.
